Path2Models BMID000000141859: Caprolactam degradation
Organism: Malassezia globosa (strain ATCC MYA-4612 / CBS 7966)
1 reaction and 1 gene.
The model assigns no subsystems; reactions are grouped by the KEGG pathway of their KEGG reaction, so a group may be only a fragment of its pathway. Arrows are two-way because the pipeline did not curate directions.

1. (S)-3-hydroxyacyl-CoA:NAD+ oxidoreductase, EC 1.1.1.157, 1.1.1.35
   H(+) + NADH(2-) + 3-oxoadipyl-CoA(5-) ⇌ 3-hydroxyadipyl-CoA + NAD(+)  (intracellular)
   Genes: MGL_2947